Organism: Butyrivibrio fibrisolvens. Proteins placed by automatic annotation (unreviewed entries).

Sub-pathway: D-glyceraldehyde 3-phosphate and acetaldehyde from 2-deoxy-alpha-D-ribose 1-phosphate
Step 2 of 2: deoxyribose-phosphate aldolase (EC 4.1.2.4). Genes: deoC (CPT75_11830, A0A317G354)
  2-deoxy-D-ribose 5-phosphate = D-glyceraldehyde 3-phosphate + acetaldehyde [RHEA:12821]

Pathway: 2-deoxy-D-ribose 1-phosphate degradation (carbohydrate degradation) in Butyrivibrio fibrisolvens.
